Glycerophospholipid metabolism in Pseudooceanicola nitratireducens

Class: Membrane lipid metabolism. Proteins placed by automatic annotation (unreviewed entries).

Member: glycerol-3-phosphate dehydrogenase [NAD(P)(+)] (EC 1.1.1.94); glycerol-3-phosphate dehydrogenase (NAD(+)) (EC 1.1.1.8). Genes: gpsA (SAMN05421762_0125, A0A1I1H5K7)
  sn-glycerol 3-phosphate + NAD(+) = dihydroxyacetone phosphate + NADH + H(+) [RHEA:11092]
  sn-glycerol 3-phosphate + NADP(+) = dihydroxyacetone phosphate + NADPH + H(+) [RHEA:11096]
